Organism: Enterococcus cecorum DSM 20682 = ATCC 43198. Proteins placed by automatic annotation (unreviewed entries).

Member: ribonucleoside-diphosphate reductase (EC 1.17.4.1). Genes: OMO_00043 (S1QV77), OMO_00042 (S1RID5)
  a 2'-deoxyribonucleoside 5'-diphosphate + [thioredoxin]-disulfide + H2O = a ribonucleoside 5'-diphosphate + [thioredoxin]-dithiol [RHEA:23252]

Pathway: DNA replication (genetic information processing) in Enterococcus cecorum DSM 20682 = ATCC 43198.
